Pathway: Pyrimidine metabolism - Nocardioides baekrokdamisoli
KEGG pathway nbe00240
Organism: Nocardioides baekrokdamisoli (Prokaryotes > Bacteria > Actinomycetota > Nocardioides)
Projected from a reference pathway through KEGG orthologs, so not all of it need apply to this organism.
Only part of this genome's gene assignments is listed here.
Class: Metabolism > Nucleotide metabolism

Pyrimidine ribonucleotide biosynthesis, UMP => UDP/UTP,CDP/CTP (module M00052, complete in this genome):
(1) UMP <=> UDP. ATP + UMP <=> ADP + UDP (R00158, EC 2.7.4.22). Catalysed by uridylate kinase: pyrH (Back2_25160).
(2) UDP <=> UTP. ATP + UDP <=> ADP + UTP (R00156, EC 2.7.4.6). Catalysed by nucleoside-diphosphate kinase: ndk (Back2_23620).
(3) UTP => CTP. ATP + UTP + Ammonia <=> ADP + Orthophosphate + CTP (R00571, EC 6.3.4.2). Catalysed by CTP synthase: pyrG (Back2_03420). Alternatively: ATP + UTP + L-Glutamine + H2O <=> ADP + Orthophosphate + CTP + L-Glutamate (R00573, EC 6.3.4.2). Catalysed by CTP synthase: pyrG.
(4) CTP <=> CDP. ATP + CDP <=> ADP + CTP (R00570, EC 2.7.4.6). Catalysed by nucleoside-diphosphate kinase: ndk.

De novo pyrimidine biosynthesis, glutamine (+ PRPP) => UMP (module M00051, partly present):
(1) L-Glutamine => Carbamoyl phosphate. 2 ATP + L-Glutamine + HCO3- + H2O <=> 2 ADP + Orthophosphate + L-Glutamate + Carbamoyl phosphate (R00575, EC 6.3.5.5). Catalysed by carbamoyl-phosphate synthase large subunit: carB (Back2_05760); carbamoyl-phosphate synthase small subunit: carA (Back2_05770).
(2) Carbamoyl phosphate => N-Carbamoyl-L-aspartate. Carbamoyl phosphate + L-Aspartate <=> Orthophosphate + N-Carbamoyl-L-aspartate (R01397, EC 2.1.3.2). Catalysed by aspartate carbamoyltransferase catalytic subunit: pyrB (Back2_05840).
(3) N-Carbamoyl-L-aspartate <=> (S)-Dihydroorotate. (S)-Dihydroorotate + H2O <=> N-Carbamoyl-L-aspartate (R01993, EC 3.5.2.3). Catalysed by dihydroorotase: pyrC (Back2_05830).
(4) (S)-Dihydroorotate <=> Orotate. (S)-Dihydroorotate + Quinone <=> Orotate + Hydroquinone (R01868, EC 1.3.5.2). Catalysed by dihydroorotate dehydrogenase: pyrD (Back2_05750).
(5) Orotate + 5-Phospho-alpha-D-ribose 1-diphosphate <=> Orotidine 5'-phosphate. Orotidine 5'-phosphate + Diphosphate <=> Orotate + 5-Phospho-alpha-D-ribose 1-diphosphate (R01870, EC 2.4.2.10). Catalysed by orotate phosphoribosyltransferase: pyrE (Back2_15540).
(6) Orotidine 5'-phosphate => UMP. Orotidine 5'-phosphate <=> UMP + CO2 (R00965, EC 4.1.1.23). Catalysed by orotidine-5'-phosphate decarboxylase: pyrF (Back2_05740).

Pyrimidine deoxyribonucleotide biosynthesis, UDP => dTTP (module M00938, partly present):
(1) UDP => dUDP. dUDP + Thioredoxin disulfide + H2O <=> Thioredoxin + UDP (R02018, EC 1.17.4.1). Catalysed by ribonucleoside-diphosphate reductase alpha chain: nrdA (Back2_11550).
(2) dUDP <=> dUTP. ATP + dUDP <=> ADP + dUTP (R02331, EC 2.7.4.6). Catalysed by nucleoside-diphosphate kinase: ndk.
(3) dUTP => dUMP. Reaction R02100.
(4) dUMP => dTMP. dUMP + 5,10-Methylenetetrahydrofolate <=> Dihydrofolate + dTMP (R02101, EC 2.1.1.45). Catalysed by thymidylate synthase: thyA (Back2_01150). Alternatively: 5,10-Methylenetetrahydrofolate + dUMP + NADPH + H+ <=> Tetrahydrofolate + dTMP + NADP+ (R06613, EC 2.1.1.148). Catalysed by thymidylate synthase (FAD): thyX (Back2_00590).
(5) dTMP => dTDP. ATP + dTMP <=> ADP + dTDP (R02094, EC 2.7.4.9). Catalysed by dTMP kinase: Back2_19970.
(6) dTDP <=> dTTP. ATP + dTDP <=> ADP + dTTP (R02093, EC 2.7.4.6). Catalysed by nucleoside-diphosphate kinase: ndk.

Deoxyribonucleotide biosynthesis, ADP/GDP/CDP/UDP => dATP/dGTP/dCTP/dUTP (module M00053, partly present):
(1) ADP => dADP. dADP + Thioredoxin disulfide + H2O <=> Thioredoxin + ADP (R02017, EC 1.17.4.1). Catalysed by ribonucleoside-diphosphate reductase alpha chain: nrdA.
(2) dADP => dATP. ATP + dADP <=> ADP + dATP (R01137, EC 2.7.4.6). Catalysed by nucleoside-diphosphate kinase: ndk.
(3) New starting compound: GDP => dGDP. dGDP + Thioredoxin disulfide + H2O <=> GDP + Thioredoxin (R02019, EC 1.17.4.1). Catalysed by ribonucleoside-diphosphate reductase alpha chain: nrdA.
(4) dGDP => dGTP. ATP + dGDP <=> ADP + dGTP (R01857, EC 2.7.4.6). Catalysed by nucleoside-diphosphate kinase: ndk.
(5) New starting compound: CDP => dCDP. dCDP + Thioredoxin disulfide + H2O <=> Thioredoxin + CDP (R02024, EC 1.17.4.1). Catalysed by ribonucleoside-diphosphate reductase alpha chain: nrdA.
(6) dCDP <=> dCTP. ATP + dCDP <=> ADP + dCTP (R02326, EC 2.7.4.6). Catalysed by nucleoside-diphosphate kinase: ndk.
(7) New starting compound: UDP => dUDP. Reaction R02018 (nrdA), as in step 1 of module M00938.
(8) dUDP <=> dUTP. Reaction R02331 (ndk), as in step 2 of module M00938.

Further reactions:
- 3-Ureidopropionate => beta-Alanine. 3-Ureidopropionate + H2O <=> beta-Alanine + CO2 + Ammonia (R00905, EC 3.5.1.6). Catalysed by beta-ureidopropionase / N-carbamoyl-L-amino-acid hydrolase: Back2_24330.
- (R)-3-Ureidoisobutyrate => (R)-3-Amino-2-methylpropanoate. (R)-3-Ureidoisobutyrate + H2O <=> (R)-3-Amino-2-methylpropanoate + CO2 + Ammonia (R04666, EC 3.5.1.6). Catalysed by beta-ureidopropionase / N-carbamoyl-L-amino-acid hydrolase: Back2_24330.
- Uracil => UMP. UMP + Diphosphate <=> Uracil + 5-Phospho-alpha-D-ribose 1-diphosphate (R00966, EC 2.4.2.9). Catalysed by pyrimidine operon attenuation protein / uracil phosphoribosyltransferase: pyrR (Back2_05850).
- Uridine <=> Uracil. Uridine + Orthophosphate <=> Uracil + alpha-D-Ribose 1-phosphate (R01876, EC 2.4.2.2). Catalysed by purine/pyrimidine-nucleoside phosphorylase: Back2_13900.
- dUMP => dUDP. ATP + dUMP <=> ADP + dUDP (R02098, EC 2.7.4.9). Catalysed by dTMP kinase: Back2_19970.
- Thymidine <=> Thymine + 2-Deoxy-D-ribose 1-phosphate. Thymidine + Orthophosphate <=> Thymine + 2-Deoxy-D-ribose 1-phosphate (R01570, EC 2.4.2.2). Catalysed by purine/pyrimidine-nucleoside phosphorylase: Back2_13900.
- Cytosine <=> Cytidine. Cytidine + Orthophosphate <=> Cytosine + alpha-D-Ribose 1-phosphate (R02296, EC 2.4.2.2). Catalysed by purine/pyrimidine-nucleoside phosphorylase: Back2_13900.
- CMP <=> CDP. ATP + CMP <=> ADP + CDP (R00512, EC 2.7.4.25). Catalysed by CMP/dCMP kinase: cmk (Back2_03290).
- dCMP <=> dCDP. ATP + dCMP <=> ADP + dCDP (R01665, EC 2.7.4.25). Catalysed by CMP/dCMP kinase: cmk.
- 2'-Deoxy-5-hydroxymethylcytidine-5'-diphosphate => 2'-Deoxy-5-hydroxymethylcytidine-5'-triphosphate. 2'-Deoxy-5-hydroxymethylcytidine-5'-diphosphate + ATP <=> 2'-Deoxy-5-hydroxymethylcytidine-5'-triphosphate + ADP (R00139, EC 2.7.4.6). Catalysed by nucleoside-diphosphate kinase: ndk.
- Deoxycytidine => Deoxyuridine. Deoxycytidine + H2O <=> Deoxyuridine + Ammonia (R02485, EC 3.5.4.5). Catalysed by cytidine deaminase: Back2_09010.
- dCTP => dUTP. dCTP + H2O <=> dUTP + Ammonia (R02325, EC 3.5.4.13). Catalysed by dCTP deaminase: dcd (Back2_15840).
- Cytidine => Uridine. Cytidine + H2O <=> Uridine + Ammonia (R01878, EC 3.5.4.5). Catalysed by cytidine deaminase: Back2_09010.

Modules complete in this genome:
- Pyrimidine ribonucleotide biosynthesis, UMP => UDP/UTP,CDP/CTP (M00052)
